EMBL GEMs Mycoplasma putrefaciens KS1, a genome-scale metabolic model of Mycoplasma putrefaciens KS1: subsystems with one or two reactions
The model file names no subsystems; reactions are grouped by the subsystem or pathway that their identifiers have in BiGG, VMH, KEGG or MetaCyc, so a group may be only a fragment of its pathway.

Aminosugars metabolism
1. Phosphoacetylglucosamine mutase (ACGAMPM), EC 5.4.2.3
   N-Acetyl-D-glucosamine 6-phosphate <-> N-Acetyl-D-glucosamine 1-phosphate  (cytosol)

Nucleotide Metabolism
1. Adenylate kinase (Inorganic triphosphate) (ADK2), EC 2.7.4.3
   AMP + Inorganic triphosphate <-> ADP + Diphosphate  (cytosol)
   Genes: WP_014034914.1
2. 5-Methylcytosine aminohydrolase (MCSNAH), EC 3.5.4.1
   H+ + H2O + 5-Methylcytosine <-> Ammonium + Thymine  (cytosol)
   Genes: WP_014035408.1

Nucleotides
1. Adenylate kinase (d form) (ADKd)
   DAMP + DATP <-> 2 DADP  (cytosol)
   Genes: WP_014034914.1
2. Adenylate kinase (CPK1)
   CMP + CTP <-> 2 CDP  (cytosol)

IMP Biosynthesis
1. Phosphoribosylaminoimidazole carboxylase (AIRCr), EC 4.1.1.21
   5-amino-1-(5-phospho-D-ribosyl)imidazole + CO2 <-> 5-amino-1-(5-phospho-D-ribosyl)imidazole-4-carboxylate + H+  (cytosol)

Amino Acid Metabolism
1. L-alanine dehydrogenase (ALAD_L), EC 1.4.1.1
   L-Alanine + H2O + NAD+ -> H+ + NADH + Ammonium + Pyruvate  (cytosol)
   Genes: WP_014035235.1

Redox Metabolism
1. Aldehyde dehydrogenase  formaldehyde  NAD (ALDD1), EC 1.2.1.46
   Formaldehyde + H2O + NAD+ -> Formate + 2 H+ + NADH  (cytosol)

ARG transport
1. Arginine/ornithine antiporter (ARGORNt7)
   Ornithine [cytosol] + L-Arginine [extracellular space] <-> L-Arginine [cytosol] + Ornithine [extracellular space]

Alanine and Aspartate Metabolism
1. E L-alanine-alpha-keto acid aminotransferase (ASPTA6), EC 2.6.1.12
   L-Alanine + Oxaloacetate <-> L-Aspartate + Pyruvate  (cytosol)
2. Asparagine synthetase (ASNS2), EC 6.3.1.1
   L-Aspartate + ATP + Ammonium -> AMP + L-Asparagine + H+ + Diphosphate  (cytosol)

Aromatic Compound degradation
1. Benzoate CoA ligase (BCOALIG), EC 6.2.1.25
   ATP + CoA + 4 H+ + Benzoate -> AMP + Diphosphate + Benzoyl-CoA  (cytosol)
2. Benzoylsuccinyl-CoA thiolase (BSCT)
   CoA + 4 H+ + O-Succinylbenzoyl-CoA <-> Succinyl-CoA + Benzoyl-CoA  (cytosol)

Nitrogen metabolism
1. Carbamate kinase (CBMKr), EC 2.7.2.2
   ATP + CO2 + Ammonium <-> ADP + Carbamoyl phosphate + 2 H+  (cytosol)
   Genes: WP_014035225.1

Purine metabolism
1. Deoxyadenosine kinase (DADNK), EC 2.7.1.76
   ATP + Deoxyadenosine -> ADP + DAMP + H+  (cytosol)
   Genes: WP_014035113.1
2. Gnnuc (GNNUC), EC 3.2.2.8
   Guanosine + H2O -> Guanine + D-Ribose  (cytosol)

Glycerolipid metabolism
1. Dihydroxyacetone kinase (DHAK), EC 2.7.1.29
   ATP + Dihydroxyacetone -> ADP + Dihydroxyacetone phosphate + H+  (cytosol)
   Genes: WP_014034806.1

Fatty Acid Metabolism
1. Fatty acid oxidation (octadecanoate) (FAO3)
   ATP + 9 CoA + 8 FAD + 8 H2O + 8 NAD+ + Octadecanoate (n-C18:0) -> 9 Acetyl-CoA + AMP + 8 FADH2 + 8 H+ + 8 NADH + Diphosphate  (cytosol)
2. FAS200
   3 H+ + Malonyl-CoA + 2 NADPH + Octadecanoate (n-C18:0) -> CO2 + CoA + H2O + 2 NADP+ + Arachidic acid  (cytosol)

Fructose and mannose metabolism
1. D Fructose 1 phosphate D glyceraldehyde 3 phosphate lyase (FBA2), EC 4.1.2.13
   D-Fructose 1-phosphate <-> Dihydroxyacetone phosphate + D-Glyceraldehyde  (cytosol)
   Genes: WP_014035375.1

Phosphate and sulfur
1. FMN dependent monooxygenase  ethanesulfonate (FDMO1)
   O2 + Ethanesulfonate + Flavin mononucleotide reduced -> Acetaldehyde + FMN + H+ + H2O + Sulfite  (cytosol)

Membrane bioenergetics
1. FMN reductase  NADPH dependent (FMNRy)
   FMN + H+ + NADPH -> NADP+ + Flavin mononucleotide reduced  (cytosol)

Glycine, serine and threonine metabolism
1. Glycine-cleavage complex (GCCa), EC 1.4.4.2
   Glycine + H+ + Lipoylprotein -> CO2 + S Aminomethyldihydrolipoylprotein  (cytosol)
2. 2-Oxobutanoate dehydrogenase, cytosolic (OBDHc)
   2-Oxobutanoate + CoA + NAD+ -> CO2 + NADH + Propanoyl-CoA  (cytosol)
   Genes: WP_014035267.1 and WP_014035268.1 and WP_014035269.1 and WP_014035274.1

One carbon pool by folate
1. Glycine cleavage complex (GCCb), EC 2.1.2.10
   5,6,7,8-Tetrahydrofolate + S Aminomethyldihydrolipoylprotein -> 5,10-Methylenetetrahydrofolate + Ammonium + Dihydrolipolprotein  (cytosol)

Glycine and Serine Metabolism
1. Glycine hydroxymethyltransferase, reversible (GHMT2r), EC 2.1.2.1
   L-Serine + 5,6,7,8-Tetrahydrofolate <-> Glycine + H2O + 5,10-Methylenetetrahydrofolate  (cytosol)
   Genes: WP_014034831.1

Glyoxylate and dicarboxylate metabolism
1. Glycine oxidase (GLYO1), EC 1.4.3.19, 1.4.3.3
   Glycine + H2O + O2 -> Glyoxylate + Hydrogen peroxide + Ammonium  (cytosol)
2. Glyoxylate dehydrogenase (GLXO3r), EC 1.2.3.5
   Glyoxylate + H2O + O2 -> H+ + Hydrogen peroxide + Oxalate  (cytosol)

Polyprenyl Metabolism
1. 2C-methyl-D-erythritol 2,4 cyclodiphosphate dehydratase (MECDPDH)
   2-C-methyl-D-erythritol 2,4-cyclodiphosphate + H+ -> 1-hydroxy-2-methyl-2-(E)-butenyl 4-diphosphate + H2O  (cytosol)

Amino acids and related molecules
1. L methionine R oxide reductase  trdrd (METSR_R1)
   Reduced thioredoxin + L methionine R oxide -> H2O + L-Methionine + Oxidized thioredoxin  (cytosol)
   Genes: WP_043714034.1
2. L methionine R oxide  H2O2 (METSR_R2)
   Hydrogen peroxide + L-Methionine -> H2O + L methionine R oxide  (cytosol)
   Genes: WP_043714034.1

Energy Metabolism
1. NAD:FAD oxidoreductase (NADFADOR)
   FADH2 + 2 NAD+ + Ferredoxin (reduced form 4:2) <-> FAD + 2 NADH + Ferredoxin (oxidized form 4:2)  (cytosol)

NAD Metabolism
1. Nicotinate-mononucleotide adenylyltransferase (NADS2), EC 6.3.5.1
   ATP + Deamino-NAD+ + L-Glutamine + H2O -> AMP + L-Glutamate + H+ + NAD+ + Diphosphate  (cytosol)
   Genes: WP_014035091.1
2. Purine nucleoside phosphorylase (PNP), EC 2.4.2.1
   Phosphate + N Ribosylnicotinamide C11H15N2O5 <-> H+ + Nicotinamide + Alpha-D-Ribose 1-phosphate  (cytosol)
   Genes: WP_014034880.1

Biomass and maintenance functions
1. Nucleoside-triphosphatase (ATP) (NTP1), EC 3.6.4.9
   ATP + H2O -> ADP + H+ + Phosphate  (cytosol)
   Genes: WP_014034964.1 or WP_014035040.1 or WP_014035400.1
2. ATP maintenance requirement (ATPM), EC 3.6.1.15, 3.6.1.3, 3.6.1.5
   ATP + H2O -> ADP + H+ + Phosphate  (cytosol)
   Genes: none (spontaneous)

Arginine and proline metabolism
1. Ornithine carbamoyltransferase (OCBT), EC 2.1.3.3
   Carbamoyl phosphate + Ornithine <-> L-Citrulline + H+ + Phosphate  (cytosol)
   Genes: WP_014035226.1

Photorespiration/Glyoxylate Degredation
1. Oxalate decarboxylase (OXADC), EC 4.1.1.2
   H+ + Oxalate -> CO2 + Formate  (cytosol)

Gluconeogenesis
1. Pyruvate dehydrogenase (lipoamide) (PDHa), EC 1.2.4.1
   H+ + Pyruvate + Lipoamide -> CO2 + S-Acetyldihydrolipoamide  (cytosol)
   Genes: WP_014035266.1
2. Pyruvate dehydrogenase (dihydrolipoamide) reversible (PDHbr), EC 2.3.1.12
   CoA + S-Acetyldihydrolipoamide <-> Acetyl-CoA + Dihydrolipoamide  (cytosol)
   Genes: WP_014035267.1

TCA cycle
1. Pyruvate dehydrogenase (dihydrolipoamide dehydrogenase) reversible (PDHcr), EC 1.8.1.4
   NAD+ + Dihydrolipoamide -> H+ + NADH + Lipoamide  (cytosol)
   Genes: WP_014035266.1 or WP_014035274.1

Anaplerotic Reactions
1. Inorganic diphosphatase (PPA), EC 3.6.1.1
   H2O + Diphosphate -> H+ + 2 Phosphate  (cytosol)
   Genes: WP_014035125.1
2. Inorganic triphosphatase (PPA2), EC 3.6.1.25
   H2O + Inorganic triphosphate -> H+ + Phosphate + Diphosphate  (cytosol)

Propanoate metabolism
1. Propionyl-CoA carboxylase (PPCOAC), EC 6.4.1.3
   ATP + Bicarbonate + Propanoyl-CoA -> ADP + H+ + (S)-Methylmalonyl-CoA + Phosphate  (cytosol)

Vitamins and Cofactor Biosynthesis
1. Phosphopantothenate-cysteine ligase (PPNCL), EC 6.3.2.5
   D-4'-Phosphopantothenate + CTP + L-Cysteine -> N-((R)-4-Phosphopantothenoyl)-L-cysteine + CDP + H+ + Phosphate  (cytosol)

Histidine metabolism
1. Phosphoribosylpyrophosphate synthetase (PRPPS), EC 2.7.6.1
   ATP + Alpha-D-Ribose 5-phosphate <-> AMP + H+ + 5-Phospho-alpha-D-ribose 1-diphosphate  (cytosol)
   Genes: WP_014034793.1

Vitamin B6 metabolism
1. Pyridoxine oxidase (PYDXNO), EC 1.4.3.5
   O2 + Pyridoxine -> Hydrogen peroxide + Pyridoxal  (cytosol)

Citric Acid Cycle
1. Succinate dehydrogenase (SUCD1), EC 1.3.5.1
   FADH2 + Fumarate -> FAD + Succinate  (cytosol)
2. Succinyl-CoA synthetase (ADP-forming) (SUCOAS), EC 6.2.1.5
   ATP + CoA + Succinate <-> ADP + Phosphate + Succinyl-CoA  (cytosol)

Aminosugar metabolism
1. UDP-N-acetyl-D-glucosamine 2-epimerase (Hydrolysis) (UAG2EMA), EC 5.1.3.7
   H2O + UDP-N-acetyl-D-glucosamine -> N-Acetyl-D-mannosamine + H+ + UDP  (cytosol)